# Protein homeostasis > proteolysis > serine-type peptidase activities > chloroplast Clp-type protease complex > plant-specific stabilizing component ClpT

Organism: Zea mays
Source: MapMan bin assignment (PLAZA 5.0)

Genes assigned to this bin (1):
- LOC100274511 (uncharacterized LOC100274511)

Identifier: 19.4.2.9.3
Parent bin: Protein homeostasis > proteolysis > serine-type peptidase activities > chloroplast Clp-type protease complex
